One subsystem of Rhodotorula_sp_JG_1b (RamanLab/Metabolic-Modelling-of-the-ISS-Microbiome), a genome-scale metabolic model of Rhodotorula sp.: 3 reactions and 3 genes.
The model file names no subsystems; reactions are grouped by the subsystem or pathway that their identifiers have in BiGG, VMH, KEGG or MetaCyc, so a group may be only a fragment of its pathway.

1. Dihydroneopterin monophosphate dephosphorylase
   Dihydroneopterin monophosphate + H2O => Dihydroneopterin + Phosphate  (cytosol)
   Genes: RHOSPDRAFT_15913

2. riboflavin synthase, EC 2.5.1.9
   2 6-7-Dimethyl-8--1-D-ribityllumazine => 4-(1-D-Ribitylamino)-5-aminouracil + Riboflavin  (cytosol)
   Genes: RHOSPDRAFT_31732

3. riboflavin synthase, EC 2.5.1.9
   4-(1-D-Ribitylamino)-5-aminouracil + 3-4-dihydroxy-2-butanone4-phosphate => 6-7-Dimethyl-8--1-D-ribityllumazine + 2 H2O + Phosphate  (cytosol)
   Genes: RHOSPDRAFT_31053

Subsystem: Cofactor and Prosthetic Group Biosynthesis